Organism: Glycine max
Source: SoyCyc table of 20230103 (computationally predicted pathway/genome database)

Reactions in order:
1. (2E,6E)-farnesyl diphosphate + 3 3-methylbut-3-en-1-yl diphosphate => all-trans-hexaprenyl diphosphate + 3 diphosphate (EC 2.5.1.83)
   enzyme: hexaprenyl-diphosphate synthase, encoded by Glyma.15G243100, Glyma.13G262200

Genes (2): Glyma.15G243100, Glyma.13G262200

The pathway described above is: hexaprenyl diphosphate biosynthesis

Identifier: HEXPPSYN-PWY
Pathway class: All-trans Polyprenyl Diphosphate Biosynthesis
Linked pathways: (2E,6E)-farnesyl diphosphate -> trans, trans-farnesyl diphosphate biosynthesis -> superpathway of ergosterol biosynthesis I; all-trans-hexaprenyl diphosphate -> ubiquinol-6 biosynthesis from 4-hydroxybenzoate (eukaryotic) -> ubiquinol-6 biosynthesis from 4-aminobenzoate (yeast)
Evidence in the reference record: computational

Summary (from the reference record of this pathway):
In this pathway multiple units of isopentenyl diphosphate (IPP) undergo a series of polymerizations to form a polyisoprenoid chain.

The sequential addition of isoprenyl units to (2E,6E)-farnesyl diphosphate is performed by polyprenyl diphosphate synthase enzymes such as the Escherichia coli enzyme octaprenyl diphosphate synthase.

Additional isoprenoid units are added to a maximal length that is determined by the specific enzyme. Most organisms generate polyprenyl chains of predominantly one length. Once completed, the polyprenyl chain is incorporated into other molecules, such as quinones. The enzyme that attaches the polyprenyl chain to the quinone precursor molecule does not have a preference towards a particular length. Thus, the length of the polyprenyl chain in the mature quinone molecule is determined by the predominant polyprenyl diphosphate synthase enzyme of the organism.

In most organisms there is one type of a predominant quinone, with a specific polyprenyl chain length. However, most organisms also have minor amounts of quinones with a different polyprenyl chain length. Quinones that contain a chain of 6 isoprenyl units are not common in bacteria, although they are quite common in yeast. Among the bacteria whose primary quinone contains a 6-isoprenyl chain are members of the Gram-negative genera Helicobacter pylori [PMID 8674971], Capnocytophaga and Desulfovibrio, as well as some members of the Gram-positive genus Staphylococcus. For a review detailing the polyprenyl chain length distribution in different bacteria, see [PMID 7022156].

In Saccharomyces cerevisiae the initial addition of two isoprenyl units to form (2E,6E)-farnesyl diphosphate is catalyzed by farnesyl diphosphate synthase, encoded by FPP1. An additional unit is added by farnesyltranstransferase (encoded by BTS1), resulting in formation of geranylgeranyl diphosphate. The last enzyme in this pathway is hexaprenyl diphosphate synthase (encoded by COQ1), which adds additional isoprenoid units to a maximal length of 6 units. When yeast COQ1 mutants are complemented with homologs from other organisms, ubiquinone biosynthesis is restored, but the tail lenghth of the quinone depends on the source of the enzyme [PMID 9324242].
